RNA degradation - Streptomyces malaysiensis HNM0141
KEGG pathway ssoi03018
Organism: Streptomyces malaysiensis HNM0141 (Prokaryotes > Bacteria > Actinomycetota > Streptomyces)
Derived from the reference map by orthology, which does not show that the pathway is active here.
Class: Genetic Information Processing > Folding, sorting and degradation

Genes:
  I1A49_21460: RNA degradosome polyphosphate kinase [K00937; EC 2.7.4.1]
  I1A49_32010: polyribonucleotide nucleotidyltransferase [K00962; EC 2.7.7.8]
  I1A49_23350: CCA tRNA nucleotidyltransferase [K00970; EC 2.7.7.19]
  eno (I1A49_19825): phosphopyruvate hydratase [K01689; EC 4.2.1.11]
  rho (I1A49_30180): transcription termination factor Rho [K03628]
  I1A49_32370: RecQ family ATP-dependent DNA helicase [K03654; EC 5.6.2.4]
  recQ (I1A49_38800): DNA helicase RecQ [K03654; EC 5.6.2.4]
  dnaK (I1A49_14235): molecular chaperone DnaK [K04043]
  dnaK (I1A49_24385): molecular chaperone DnaK [K04043]
  dnaK (I1A49_39870): molecular chaperone DnaK [K04043]
  groL (I1A49_21085): chaperonin GroEL [K04077; EC 5.6.1.7]
  groL (I1A49_26675): chaperonin GroEL [K04077; EC 5.6.1.7]
  ppk2 (I1A49_40825): polyphosphate kinase 2 [K22468; EC 2.7.4.34]
